Urea cycle in Larus smithsonianus

Class: Nitrogen metabolism. Proteins placed by automatic annotation (unreviewed entries).

Sub-pathway: (N(omega)-L-arginino)succinate from L-aspartate and L-citrulline
Step 1 of 1: argininosuccinate synthase (EC 6.3.4.5). Genes: Ass1 (LARSMI_R04197, A0A852GYY6)
  L-citrulline + L-aspartate + ATP = 2-(N(omega)-L-arginino)succinate + AMP + diphosphate + H(+) [RHEA:10932]
